Pathway: Cobalamin transport and metabolism - Alkalicoccus halolimnae
KEGG pathway ahal04980
Organism: Alkalicoccus halolimnae (Prokaryotes > Bacteria > Bacilli > Alkalicoccus)
The steps and any description are KEGG's general ones. This genome's genes are matched to them by orthology.
Class: Organismal Systems > Digestive system

Interactions and regulation (reference wiring, genes placed by orthology)
- Key: -> activation, -| inhibition, => induced expression, =| repressed expression, --- binding, -+- dissociation, ..> indirect effect, -/- lost interaction, ... state change.
- FTX54_007835 [MMAB] -> Cob(II)alamin (binding/association)
- Cobamide coenzyme --- meaB

Genes
- FTX54_007835: cob(I)yrinic acid a,c-diamide adenosyltransferase [K00798; EC 2.5.1.17]
- meaB (FTX54_015695): methylmalonyl Co-A mutase-associated GTPase MeaB [K07588; EC 3.6.5.-]
- metH (FTX54_003315): methionine synthase [K00548; EC 2.1.1.13]
